A KEGG organism pathway
Organism: Candidatus Sulfuricurvum sp. RIFRC-1 (Prokaryotes > Bacteria > Campylobacterota > Sulfuricurvum)
Derived from the reference map by orthology, which does not show that the pathway is active here.

[Genes]
B649_10640: hypothetical protein [K02408]
B649_09155: hypothetical protein [K02409]
B649_09150: hypothetical protein [K02410]
fliG (B649_11275): flagellar motor switch protein G [K02410]
B649_09145: hypothetical protein [K02411]
B649_11695: hypothetical protein [K02412; EC 7.4.2.8]
B649_00260: hypothetical protein [K02414]
B649_04140: hypothetical protein [K02415]
B649_02390: hypothetical protein [K02416]
B649_02395: hypothetical protein [K02417]
B649_04770: hypothetical protein [K02417]
B649_04650: hypothetical protein [K02419]
B649_00400: hypothetical protein [K02420]
B649_01025: hypothetical protein [K02421]
B649_03760: hypothetical protein [K02400]
B649_02170: hypothetical protein [K02401]
B649_06370: hypothetical protein [K02386]
B649_10630: hypothetical protein [K02387]
B649_10635: hypothetical protein [K02388]
B649_00255: hypothetical protein [K02389]
B649_00245: hypothetical protein [K02390]
B649_00250: hypothetical protein [K02390]
B649_05655: hypothetical protein [K02391]
flgG (B649_05650): flagellar basal body rod protein FlgG [K02392]
flgH (B649_03855): flagellar basal body L-ring protein [K02393]
B649_03445: hypothetical protein [K02394]
B649_03450: hypothetical protein [K02395]
B649_03465: hypothetical protein [K02396]
B649_05085: hypothetical protein [K02397]
B649_09835: hypothetical protein [K09860]
B649_00650: hypothetical protein [K02406]
B649_01055: hypothetical protein [K02406]
B649_00720: hypothetical protein [K02407]
fliS (B649_08680): flagellar protein FliS [K02422]
B649_03040: hypothetical protein [K02556]
B649_03045: hypothetical protein [K02557]
B649_05660: hypothetical protein [K03086]
B649_06960: RNA polymerase factor sigma-54 [K03092]
B649_07350: RNA polymerase factor sigma-54 [K03092]
B649_02385: hypothetical protein [K02405]

Name of this pathway: Flagellar assembly - Candidatus Sulfuricurvum sp. RIFRC-1
KEGG pathway sulr02040
Class: Cellular Processes > Cell motility

[Related pathways]
Bacterial chemotaxis; Bacterial secretion system
